Organism: Olea europaea
Source: MapMan bin assignment (PLAZA 5.0)

Genes assigned to this bin (10):
Oeu004744.1, Oeu016164.1, Oeu020664.1, Oeu024413.1, Oeu027133.1, Oeu035934.1, Oeu057602.1, Oeu059232.1, Oeu062010.1, Oeu062095.1

MapMan bin: External stimuli response > symbiont > symbiosis signalling pathway > transcription factor (ERN1)
Identifier: 26.10.1.7
Parent bin: External stimuli response > symbiont > symbiosis signalling pathway
